Organism: Punica granatum
Source: MapMan bin assignment (PLAZA 5.0)

Genes assigned to this bin (1):
- PGR119G0041

MapMan bin: Photosynthesis > photorespiration > aminotransferase activities > glutamate-glyoxylate transaminase
Identifier: 1.3.3.1
Parent bin: Photosynthesis > photorespiration > aminotransferase activities
